Organism: Arabidopsis thaliana
Source: MapMan bin assignment (MapMan store resource 532)

Genes assigned to this bin (1):
- S1P (SITE-1 protease)

MapMan bin: Protein modification > targeting peptide maturation > endomembrane system > site-1 protease (S1P)
Identifier: 18.11.1.2
Parent bin: Protein modification > targeting peptide maturation > endomembrane system
